Polypeptide chain elongation in Enterococcus sulfureus ATCC 49903

Class: Protein biosynthesis. Proteins placed by automatic annotation (unreviewed entries).

Other members. Genes: efp (I573_00198, S0NZZ3)
